# Wnt signaling pathway - Crocuta crocuta (spotted hyena)
KEGG pathway ccru04310
Organism: Crocuta crocuta (spotted hyena) (Eukaryotes > Animals > Mammals > Carnivora)
Projected from a reference pathway through KEGG orthologs, so not all of it need apply to this organism.
Only part of this genome's gene assignments is listed here.
Class: Environmental Information Processing > Signal transduction

Wnt proteins are secreted morphogens that are required for basic developmental processes, such as cell-fate specification, progenitor-cell proliferation and the control of asymmetric cell division, in many different species and organs. There are at least three different Wnt pathways: the canonical pathway, the planar cell polarity (PCP) pathway and the Wnt/Ca2+ pathway. In the canonical Wnt pathway, the major effect of Wnt ligand binding to its receptor is the stabilization of cytoplasmic beta-catenin through inhibition of the bea-catenin degradation complex. Beta-catenin is then free to enter the nucleus and activate Wnt-regulated genes through its interaction with TCF (T-cell factor) family transcription factors and concomitant recruitment of coactivators. Planar cell polarity (PCP) signaling leads to the activation of the small GTPases RHOA (RAS homologue gene-family member A) and RAC1, which activate the stress kinase JNK (Jun N-terminal kinase) and ROCK (RHO-associated coiled-coil-containing protein kinase 1) and leads to remodelling of the cytoskeleton and changes in cell adhesion and motility. WNT-Ca2+ signalling is mediated through G proteins and phospholipases and leads to transient increases in cytoplasmic free calcium that subsequently activate the kinase PKC (protein kinase C) and CAMKII (calcium calmodulin mediated kinase II) and the phosphatase calcineurin.

Interactions and regulation (reference wiring, genes placed by orthology)
* RSPO1 group (RSPO1, RSPO2, RSPO3, RSPO4) is linked to LGR4/LGR5/LGR6 (relation type not given).
* RSPO1 group inhibits RNF43 and ZNRF3.
* ZNRF3 inhibits FZD2 group (FZD2, FZD3, FZD4, FZD5, FZD8, FZD6, FZD7, FZD1, FZD10, FZD9).
* FZD2 group acts indirectly on DVL2/DVL3/DVL1.
* DVL2/DVL3/DVL1 inhibits GSK3B.
* DVL2/DVL3/DVL1 binds CSNK2B/144224719 [CSNK2B].
* GSK3B inhibits CTNNB1 by phosphorylation.
* CTNNB1 activates TCF7/TCF7L2.
* TCF7/TCF7L2 induces expression of MYC, JUN, FOSL1, CCND1/CCND2/CCND3, PPARD and MMP7.
* RNF43 inhibits FZD2 group.
* PORCN activates WNT2 group (WNT2, WNT2B, WNT4, WNT5B, WNT5A, WNT6, WNT7B, WNT7A, WNT9B, WNT10A, WNT10B, WNT11, WNT16, WNT1).
* WNT2 group activates FZD2 group and LRP6/LRP5.
* LRP6/LRP5 binds FZD2 group.
* SFRP1 group (SFRP1, SFRP2, FRZB, SFRP4) inhibits WNT2 group and FZD2 group.
* PRKACA/PRKACB binds PSEN1.
* PRKACA/PRKACB inhibits GSK3B.
* PRKACA/PRKACB phosphorylates CTNNB1.
* PSEN1 activates CTNNB1.
* CSNK1A1/144222572 [CSNK1A] binds AXIN1/AXIN2 and CTNNB1.
* AXIN1/AXIN2 binds DVL2/DVL3/DVL1, GSK3B, APC/APC2 and CTNNB1.
* APC/APC2 binds CTNNB1 and DVL2/DVL3/DVL1.
* LZTS2 inhibits CTNNB1.
* MAP3K7 phosphorylates NLK.
* NLK inhibits TCF7/TCF7L2 by phosphorylation.
* RUVBL1 binds TCF7/TCF7L2 and CTNNB1.
* SMAD4 activates TCF7/TCF7L2.
* EP300/CREBBP binds TCF7/TCF7L2.
* DKK1/DKK4/DKK2 inhibits LRP6/LRP5.
* SOST inhibits LRP6/LRP5.
* BAMBI activates LRP6/LRP5 and FZD2 group by binding.
* BAMBI activates DVL2/DVL3/DVL1.
* APCDD1/APCDD1L inhibits WNT2 group and LRP6/LRP5.
* NKD1 activates DVL2/DVL3/DVL1.
* NKD1 inhibits DVL2/DVL3/DVL1.
* DVL2/DVL3/DVL1 acts indirectly on RAC1/RAC2.
* DVL2/DVL3/DVL1 binds VANGL2/VANGL1 and PRICKLE3 group (PRICKLE3, PRICKLE1, PRICKLE2, PRICKLE4).
* PRICKLE3 group binds VANGL2/VANGL1.
* RAC1/RAC2 activates MAPK9/MAPK8/MAPK10.
* SENP2 inhibits DVL2/DVL3/DVL1.
* TP53 acts indirectly on SIAH1/144229604 [SIAH1].
* SIAH1/144229604 [SIAH1] binds CACYBP and CTNNB1.
* CACYBP binds SKP1.
* SKP1 binds TBL1XR1/144241398 [TBL1].
* TBL1XR1/144241398 [TBL1] binds APC/APC2.
* TBL1XR1/144241398 [TBL1] ubiquitinates CTNNB1.
* APC/APC2 binds SKP1.
* BTRC/FBXW11 ubiquitinates CTNNB1.
* BTRC/FBXW11 binds SKP1.
* SKP1 binds CUL1.
* CUL1 binds RBX1/144238406 [RBX1].
* CTNNBIP1 inhibits CTNNB1.
* CTBP1/CTBP2 inhibits TCF7/TCF7L2.
* TLE3 group (TLE3, TLE2, TLE6, TLE7, 144227664 [GRO], 144227666 [GRO]) inhibits TCF7/TCF7L2.
* CTNND2 inhibits TCF7/TCF7L2.
* RHOA acts indirectly on MAPK9/MAPK8/MAPK10.
* RHOA dissociates from DAAM2/DAAM1.
* RHOA activates ROCK2.
* DAAM2/DAAM1 binds DVL2/DVL3/DVL1.
* WNT11 activates FZD2 group.
* FZD2 group binds GPC4, ROR1/ROR2 and RYK.
* INVS binds DVL2/DVL3/DVL1.
* WNT5B/WNT5A activates FZD2 group.
* FZD2 group acts indirectly on PLCB1 group (PLCB1, PLCB4, PLCB3, PLCB2).
* PLCB1 group is linked to CAMK2D group (CAMK2D, CAMK2B, CAMK2A, CAMK2G), PPP3CA group (PPP3CA, PPP3CC, PPP3CB, PPP3R2, PPP3R1) and PRKCA/PRKCB/PRKCG via Calcium cation.
* PPP3CA group dephosphorylates NFATC1 group (NFATC1, NFATC2, NFATC3, NFATC4).

Genes
* PORCN (144222469): O-palmitoleoyl transferase [K00181; EC 2.3.1.250]
* WNT2 (144224931): wingless-type MMTV integration site family, member 2 [K00182]
* WNT2B (144244847): wingless-type MMTV integration site family, member 2 [K00182]
* WNT4 (144241259): wingless-type MMTV integration site family, member 4 [K00408]
* WNT5B (144227389): wingless-type MMTV integration site family, member 5 [K00444]
* WNT5A (144241963): wingless-type MMTV integration site family, member 5 [K00444]
* WNT6 (144218706): wingless-type MMTV integration site family, member 6 [K00445]
* WNT7B (144226590): wingless-type MMTV integration site family, member 7 [K00572]
* WNT7A (144231277): wingless-type MMTV integration site family, member 7 [K00572]
* WNT9B (144244975): protein Wnt-9b [K01064]
* WNT10A (144218691): wingless-type MMTV integration site family, member 10 [K01357]
* WNT10B (144222875): wingless-type MMTV integration site family, member 10 [K01357]
* WNT11 (144242904): wingless-type MMTV integration site family, member 11 [K01384]
* MMP7 (144236327): matrix metalloproteinase-7 (matrilysin, uterine) [K01397; EC 3.4.24.23]
* WNT16 (144239228): wingless-type MMTV integration site family, member 16 [K01558]
* APC (144225929): adenomatosis polyposis coli protein [K02085]
* APC2 (144228712): adenomatosis polyposis coli protein [K02085]
* CTNNB1 (144223567): catenin beta 1 [K02105]
* AXIN1 (144230391): axin 1 [K02157]
* DKK1 (144224290): dickkopf 1/2/4 [K02165]
* DKK4 (144239117): dickkopf 1/2/4 [K02165]
* DKK2 (144243418): dickkopf 1/2/4 [K02165]
* SFRP1 (144239123): secreted frizzled-related protein 1 [K02166]
* SFRP2 (144237259): secreted frizzled-related protein 2 [K02176]
* SFRP4 (144226790): secreted frizzled-related protein 4 [K02185]
* FZD2 (144217979): frizzled 2 [K02235]
* FZD3 (144236083): frizzled 3 [K02329]
* DVL2 (144217219): segment polarity protein dishevelled [K02353]
* DVL3 (144223633): segment polarity protein dishevelled [K02353]
* DVL1 (144231445): segment polarity protein dishevelled [K02353]
* FZD4 (144243837): frizzled 4 [K02354]
* FZD5 (144237832): frizzled 5/8 [K02375]
* FZD8 (144238031): frizzled 5/8 [K02375]
* FZD6 (144218349): frizzled 6 [K02376]
* FZD7 (144217875): frizzled 1/7 [K02432]
* FZD1 (144233790): frizzled 1/7 [K02432]
* TCF7 (144235191): transcription factor 7 [K02620]
* PRKCA (144244983): classical protein kinase C alpha type [K02677; EC 2.7.11.13]
* FZD10 (144229620): frizzled 9/10 [K02842]
* FZD9 (144242839): frizzled 9/10 [K02842]
* LRP6 (144225283): low density lipoprotein receptor-related protein 5/6 [K03068]
* LRP5 (144233564): low density lipoprotein receptor-related protein 5/6 [K03068]
* GSK3B (144242007): glycogen synthase kinase 3 beta [K03083; EC 2.7.11.26]
* SKP1 (144235193): S-phase kinase-associated protein 1 [K03094]
* 144224719: casein kinase II subunit beta [K03115]
* CSNK2B (144228974): casein kinase II subunit beta [K03115]
* WNT1 (144222876): wingless-type MMTV integration site family, member 1 [K03209]
* NKD1 (144220936): naked cuticle [K03213]
* SENP2 (144223615): sentrin-specific protease 2 (axin associating molecule) [K03345; EC 3.4.22.68]
* CUL1 (144242985): cullin 1 [K03347]
* BTRC (144218448): F-box and WD-40 domain protein 1/11 [K03362]
* FBXW11 (144225997): F-box and WD-40 domain protein 1/11 [K03362]
* RBX1 (144226486): E3 ubiquitin-protein ligase RBX1 [K03868; EC 2.3.2.32]
* 144238406: E3 ubiquitin-protein ligase RBX1 [K03868; EC 2.3.2.32]
* LGR5 (144240824): leucine-rich repeat-containing G protein-coupled receptor 5 [K04308]
* LGR4 (144229405): leucine-rich repeat-containing G protein-coupled receptor 4 [K04309]
* PRKACA (144232647): protein kinase A [K04345; EC 2.7.11.11]
* PRKACB (144237388): protein kinase A [K04345; EC 2.7.11.11]
* PPP3CA (144224658): serine/threonine-protein phosphatase 2B catalytic subunit [K04348; EC 3.1.3.16]
* PPP3CC (144233618): serine/threonine-protein phosphatase 2B catalytic subunit [K04348; EC 3.1.3.16]
* PPP3CB (144243594): serine/threonine-protein phosphatase 2B catalytic subunit [K04348; EC 3.1.3.16]
* MYC (144232069): Myc proto-oncogene protein [K04377]
* AXIN2 (144244984): axin 2 [K04385]
* RAC1 (144227158): Ras-related C3 botulinum toxin substrate 1 [K04392]
* MAP3K7 (144220112): mitogen-activated protein kinase kinase kinase 7 [K04427; EC 2.7.11.25]
* MAPK9 (144216810): mitogen-activated protein kinase 8/9/10 (c-Jun N-terminal kinase) [K04440; EC 2.7.11.24]
* MAPK8 (144217028): mitogen-activated protein kinase 8/9/10 (c-Jun N-terminal kinase) [K04440; EC 2.7.11.24]
* MAPK10 (144232328): mitogen-activated protein kinase 8/9/10 (c-Jun N-terminal kinase) [K04440; EC 2.7.11.24]
* NFATC1 (144222193): nuclear factor of activated T-cells, cytoplasmic 1 [K04446]
* JUN (144234782): transcription factor AP-1 [K04448]
* TP53 (144217086): tumor protein p53 [K04451]
* NLK (144219641): nemo like kinase [K04468; EC 2.7.11.24]
* TCF7L2 (144244218): transcription factor 7-like 2 [K04491]
* CTNNBIP1 (144231470): beta-catenin-interacting protein 1 (inhibitor of beta-catenin and Tcf-4) [K04493]
* CTBP1 (144220271): C-terminal binding protein [K04496; EC 1.1.1.428]
* CTBP2 (144230653): C-terminal binding protein [K04496; EC 1.1.1.428]
* TLE3 (144216891): groucho [K04497]
* TLE2 (144219018): groucho [K04497]
* TLE6 (144221406): groucho [K04497]
* TLE7 (144225176): groucho [K04497]
* 144227664: groucho [K04497]
* 144227666: groucho [K04497]
* EP300 (144226488): E1A/CREB-binding protein [K04498; EC 2.3.1.48]
* CREBBP (144230418): E1A/CREB-binding protein [K04498; EC 2.3.1.48]
* RUVBL1 (144233826): RuvB-like protein 1 [K04499; EC 5.6.2.4]
* SMAD4 (144242617): mothers against decapentaplegic homolog 4 [K04501]
* FOSL1 (144227989): fos-like antigen 1 [K04502]
* CCND1 (144233558): G1/S-specific cyclin-D1 [K04503]
* PPARD (144224085): peroxisome proliferator-activated receptor delta [K04504]
* PSEN1 (144220527): presenilin 1 [K04505; EC 3.4.23.-]
* SIAH1 (144221003): E3 ubiquitin-protein ligase SIAH1 [K04506; EC 2.3.2.27]
* 144229604: E3 ubiquitin-protein ligase SIAH1 [K04506; EC 2.3.2.27]
* CACYBP (144230926): calcyclin binding protein [K04507]
* TBL1XR1 (144221844): transducin (beta)-like 1 [K04508]
* 144241398: transducin (beta)-like 1 [K04508]
* VANGL2 (144228176): vang-like [K04510]
* VANGL1 (144234022): vang-like [K04510]
* PRICKLE3 (144222464): prickle [K04511]
* PRICKLE1 (144222682): prickle [K04511]
* PRICKLE2 (144228444): prickle [K04511]
* PRICKLE4 (144232208): prickle [K04511]
* DAAM2 (144232222): dishevelled associated activator of morphogenesis [K04512]
* DAAM1 (144235275): dishevelled associated activator of morphogenesis [K04512]
* RHOA (144242152): Ras homolog gene family, member A [K04513]
* CAMK2D (144224170): calcium/calmodulin-dependent protein kinase (CaM kinase) II [K04515; EC 2.7.11.17]
* CAMK2B (144233014): calcium/calmodulin-dependent protein kinase (CaM kinase) II [K04515; EC 2.7.11.17]
* CAMK2A (144235462): calcium/calmodulin-dependent protein kinase (CaM kinase) II [K04515; EC 2.7.11.17]
* CAMK2G (144243437): calcium/calmodulin-dependent protein kinase (CaM kinase) II [K04515; EC 2.7.11.17]
* CELSR1 (144226504): cadherin EGF LAG seven-pass G-type receptor 1 [K04600]
* CELSR2 (144232766): cadherin EGF LAG seven-pass G-type receptor 2 [K04601]
* CELSR3 (144242408): cadherin EGF LAG seven-pass G-type receptor 3 [K04602]
* ROR1 (144233287): receptor tyrosine kinase-like orphan receptor 1 [K05122; EC 2.7.10.1]
* ROR2 (144227657): receptor tyrosine kinase-like orphan receptor 2 [K05123; EC 2.7.10.1]
* RYK (144221786): RYK receptor-like tyrosine kinase [K05128; EC 2.7.10.1]
* PLCB1 (144219189): phosphatidylinositol phospholipase C, beta [K05858; EC 3.1.4.11]
* PLCB4 (144219198): phosphatidylinositol phospholipase C, beta [K05858; EC 3.1.4.11]
* PLCB3 (144227830): phosphatidylinositol phospholipase C, beta [K05858; EC 3.1.4.11]
* PLCB2 (144231817): phosphatidylinositol phospholipase C, beta [K05858; EC 3.1.4.11]
* PPP3R2 (144221751): serine/threonine-protein phosphatase 2B regulatory subunit [K06268]
* PPP3R1 (144233458): serine/threonine-protein phosphatase 2B regulatory subunit [K06268]
* RAC2 (144229951): Ras-related C3 botulinum toxin substrate 2 [K07860]
* GPC4 (144228903): glypican 4 [K08110]
* LGR6 (144238216): leucine-rich repeat-containing G protein-coupled receptor 6 [K08399]
* 144222572: casein kinase 1, alpha [K08957; EC 2.7.11.1]
* CSNK1A1 (144235469): casein kinase 1, alpha [K08957; EC 2.7.11.1]
* CCND2 (144227519): G1/S-specific cyclin-D2 [K10151]
* CCND3 (144232203): G1/S-specific cyclin-D3 [K10152]
* BAMBI (144238012): BMP and activin membrane-bound inhibitor [K10162]
* RNF43 (144216246): E3 ubiquitin-protein ligase RNF43 [K15694; EC 2.3.2.27]
* ZNRF3 (144229554): E3 ubiquitin-protein ligase ZNRF3 [K16273; EC 2.3.2.27]
* SOST (144217993): sclerostin [K16834]
* NFATC2 (144243250): nuclear factor of activated T-cells, cytoplasmic 2 [K17332]
* NFATC3 (144224569): nuclear factor of activated T-cells, cytoplasmic 3 [K17333]
* NFATC4 (144236774): nuclear factor of activated T-cells, cytoplasmic 4 [K17334]
* ROCK2 (144220645): Rho-associated protein kinase 2 [K17388; EC 2.7.11.39]
* RSPO1 (144222650): R-spondin 1 [K19471]
* INVS (144225012): inversin [K19626]
* PRKCB (144228651): classical protein kinase C beta type [K19662; EC 2.7.11.13]
* PRKCG (144225799): classical protein kinase C gamma type [K19663; EC 2.7.11.13]
* ANKRD6 (144220096): ankyrin repeat domain-containing protein 6 [K21435]
* CCN4 (144219896): CCN family member 4 [K22471]
* RSPO2 (144237854): R-spondin 2 [K23097]
* RSPO3 (144235836): R-spondin 3 [K23098]
* RSPO4 (144233953): R-spondin 4 [K23099]
* CBY1 (144229896): protein chibby 1 [K23402]
* CTNND2 (144219440): catenin delta-2 [K23491]
* SMAD3 (144217207): mothers against decapentaplegic homolog 3 [K23605]
* FRZB (144217829): secreted frizzled-related protein 3 [K25481]
* CCDC88C (144245478): protein Daple [K25811]
* APCDD1 (144243103): protein APCDD1 [K25812]
* APCDD1L (144243277): protein APCDD1 [K25812]
* LZTS2 (144218465): leucine zipper putative tumor suppressor 2 [K26471]
